Pathway: Homologous recombination - Dehalogenimonas formicexedens
KEGG pathway dfo03440
Organism: Dehalogenimonas formicexedens (Prokaryotes > Bacteria > Chloroflexota > Dehalogenimonas)
Genes are placed on KEGG's reference pathway by orthology. The organism may not use every step.
Class: Genetic Information Processing > Replication and repair

Homologous recombination (HR) is essential for the accurate repair of DNA double-strand breaks (DSBs), potentially lethal lesions. HR takes place in the late S-G2 phase of the cell cycle and involves the generation of a single-stranded region of DNA, followed by strand invasion, formation of a Holliday junction, DNA synthesis using the intact strand as a template, branch migration and resolution. It is investigated that RecA/Rad51 family proteins play a central role. The breast cancer susceptibility protein Brca2 and the RecQ helicase BLM (Bloom syndrome mutated) are tumor suppressors that maintain genome integrity, at least in part, through HR.

Genes
- recJ (Dform_00767): single-stranded-DNA-specific exonuclease [K07462; EC 3.1.-.-]
- Dform_01038: single-stranded DNA-binding protein [K03111]
- Dform_00633: DNA replication and repair protein RecO [K03584]
- Dform_00637: DNA replication and repair protein RecR [K06187]
- Dform_02199: recombination protein RecA [K03553]
- polA (Dform_01592): DNA polymerase I [K02335; EC 2.7.7.7]
- ruvA (Dform_01170): holliday junction DNA helicase RuvA [K03550]
- ruvB (Dform_00269): holliday junction DNA helicase RuvB [K03551; EC 5.6.2.4]
- ruvB (Dform_00951): holliday junction DNA helicase RuvB [K03551; EC 5.6.2.4]
- ruvB (Dform_01715): holliday junction DNA helicase RuvB [K03551; EC 5.6.2.4]
- ruvB (Dform_01950): holliday junction DNA helicase RuvB [K03551; EC 5.6.2.4]
- ruvC (Dform_01152): crossover junction endodeoxyribonuclease RuvC [K01159; EC 3.1.21.10]
- recG (Dform_00590): ATP-dependent DNA helicase RecG [K03655; EC 5.6.2.4]
- dnaE (Dform_02161): DNA polymerase III subunit alpha [K02337; EC 2.7.7.7]
- Dform_00304: DNA polymerase III beta subunit, central domain [K02338; EC 2.7.7.7]
- dnaN (Dform_00533): DNA polymerase-3 subunit beta [K02338; EC 2.7.7.7]
- Dform_01749: DNA polymerase III beta subunit, central domain [K02338; EC 2.7.7.7]
- Dform_01774: DNA polymerase III sliding clamp (beta) subunit [K02338; EC 2.7.7.7]
- Dform_02013: DNA polymerase III sliding clamp (beta) subunit [K02338; EC 2.7.7.7]
- dnaX (Dform_00639): DNA polymerase III subunit gamma/tau [K02343; EC 2.7.7.7]
- holA (Dform_00071): DNA polymerase III, delta subunit [K02340; EC 2.7.7.7]
- holB (Dform_00684): DNA polymerase III subunit delta' [K02341; EC 2.7.7.7]
- priA (Dform_02085): replication restart DNA helicase PriA [K04066; EC 5.6.2.4]
